abca1
Organism: Xenopus tropicalis

Ligands in cell-cell communication lists:
- apoa1: listed by ConnectomeDB2025; inferred from the human pair; PMID 12084722, 12511593, 22271762, 30458687
- apoe: listed by ConnectomeDB2025; inferred from the human pair; PMID 14754908, 24814386
- pltp: listed by ConnectomeDB2025; inferred from the human pair; PMID 14559902